D-glucarate degradation in Streptomonospora nanhaiensis

Class: Carbohydrate acid metabolism. Proteins placed by automatic annotation (unreviewed entries).

Sub-pathway: 2,5-dioxopentanoate from D-glucarate
Step 2 of 2: 5-dehydro-4-deoxyglucarate dehydratase (EC 4.2.1.41). Genes: HNR12_000790 (A0A853BGS4), HNR12_003506 (A0A853BNM6), HNR12_003579 (A0A853BSI8)
  5-dehydro-4-deoxy-D-glucarate + H(+) = 2,5-dioxopentanoate + CO2 + H2O [RHEA:24608]
